# Acarbose and validamycin biosynthesis - Luteibacter aegosomatissinici
KEGG pathway laeo00525
Organism: Luteibacter aegosomatissinici (Prokaryotes > Bacteria > other Gammaproteobacteria > Luteibacter)
Projected from a reference pathway through KEGG orthologs, so not all of it need apply to this organism.
Only part of this genome's gene assignments is listed here.
Class: Metabolism > Biosynthesis of other secondary metabolites

## Reactions
D-Glucose 1-phosphate => dTDP-glucose. dTTP + D-Glucose 1-phosphate <=> Diphosphate + dTDP-glucose (R02328, EC 2.7.7.24). Catalysed by glucose-1-phosphate thymidylyltransferase: rfbA (L2Y97_04315).
dTDP-glucose => dTDP-4-oxo-6-deoxy-D-glucose. dTDP-glucose <=> dTDP-4-oxo-6-deoxy-D-glucose + H2O (R06513, EC 4.2.1.46). Catalysed by dTDP-glucose 4,6-dehydratase: rfbB (L2Y97_04320).
